Protein homeostasis > ubiquitin-proteasome system > 26S proteasome > 20S core particle > alpha-type components
Chenopodium quinoa, MapMan bin assignment (PLAZA 5.0)

Identifier: 19.2.5.1.1
Parent bin: Protein homeostasis > ubiquitin-proteasome system > 26S proteasome > 20S core particle
Child terms with annotated genes: Protein homeostasis > ubiquitin-proteasome system > 26S proteasome > 20S core particle > alpha-type components > component alpha type-1 (2); Protein homeostasis > ubiquitin-proteasome system > 26S proteasome > 20S core particle > alpha-type components > component alpha type-2 (2); Protein homeostasis > ubiquitin-proteasome system > 26S proteasome > 20S core particle > alpha-type components > component alpha type-3 (4); Protein homeostasis > ubiquitin-proteasome system > 26S proteasome > 20S core particle > alpha-type components > component alpha type-4 (3); Protein homeostasis > ubiquitin-proteasome system > 26S proteasome > 20S core particle > alpha-type components > component alpha type-5 (3); Protein homeostasis > ubiquitin-proteasome system > 26S proteasome > 20S core particle > alpha-type components > component alpha type-6 (2); Protein homeostasis > ubiquitin-proteasome system > 26S proteasome > 20S core particle > alpha-type components > component alpha type-7 (1)

Protein homeostasis > ubiquitin-proteasome system > 26S proteasome > 20S core particle > alpha-type components > component alpha type-1 (2):
LOC110721792, LOC110715735

Protein homeostasis > ubiquitin-proteasome system > 26S proteasome > 20S core particle > alpha-type components > component alpha type-2 (2):
AUR62041213, AUR62042882

Protein homeostasis > ubiquitin-proteasome system > 26S proteasome > 20S core particle > alpha-type components > component alpha type-3 (4):
LOC110683994, AUR62031490, AUR62034778, AUR62012361

Protein homeostasis > ubiquitin-proteasome system > 26S proteasome > 20S core particle > alpha-type components > component alpha type-4 (3):
AUR62003349, LOC110694725, LOC110719768

Protein homeostasis > ubiquitin-proteasome system > 26S proteasome > 20S core particle > alpha-type components > component alpha type-5 (3):
LOC110689359, LOC110717734, AUR62035123

Protein homeostasis > ubiquitin-proteasome system > 26S proteasome > 20S core particle > alpha-type components > component alpha type-6 (2):
AUR62041673 LOC110686388

Protein homeostasis > ubiquitin-proteasome system > 26S proteasome > 20S core particle > alpha-type components > component alpha type-7 (1):
- AUR62034441
